L-proline biosynthesis in Rodentibacter trehalosifermentans

Class: Amino-acid biosynthesis. Proteins placed by automatic annotation (unreviewed entries).

Sub-pathway: L-glutamate 5-semialdehyde from L-glutamate
Step 1 of 2: glutamate 5-kinase (EC 2.7.2.11). Genes: proB (BKK52_02530, A0A1V3J4A2)
  L-glutamate + ATP = L-glutamyl 5-phosphate + ADP [RHEA:14877]
Step 2 of 2: glutamate-5-semialdehyde dehydrogenase (EC 1.2.1.41). Genes: proA (BKK52_00530, A0A1V3J825)
  L-glutamate 5-semialdehyde + phosphate + NADP(+) = L-glutamyl 5-phosphate + NADPH + H(+) [RHEA:19541]

Sub-pathway: L-proline from L-glutamate 5-semialdehyde
Step 1 of 1: pyrroline-5-carboxylate reductase (EC 1.5.1.2). Genes: proC (BKK52_08660, A0A1V3IYQ0)
  L-proline + NAD(+) = (S)-1-pyrroline-5-carboxylate + NADH + 2 H(+) [RHEA:14105]
  L-proline + NADP(+) = (S)-1-pyrroline-5-carboxylate + NADPH + 2 H(+) [RHEA:14109]
